One subsystem of Gut microbiome atlas model msp_0411, a genome-scale metabolic model of unclassified Akkermansia (metagenomic species pangenome msp_0411): 6 reactions.
The model file names no subsystems; reactions are grouped by the subsystem or pathway that their identifiers have in BiGG, VMH, KEGG or MetaCyc, so a group may be only a fragment of its pathway.

reaction | equation | compartment | EC | gene rule | PMID
beta-D-Galactosyl-1,4-beta-D-glucosylceramide galactohydrolase | H2O + LacCer → beta D-Galactose + Glucocerebroside | cytosol | 3.2.1.23 | - | -
D-Glucosyl-N-acylsphingosine glucohydrolase | H2O + Glucocerebroside → D-Glucose + Ceramide | cytosol | 3.2.1.45 | - | -
Acylneuraminyl hydrolase | H2O + GM4 → Neu5Ac + Cerebroside | cytosol | 3.2.1.18 | - | -
Sulfatide sulfohydrolase | H2O + Sulfatide → Sulfate + H+ + Cerebroside | cytosol | 3.1.6.1, 3.1.6.8 | - | -
beta-D-Galactosyl-1,4-beta-D-glucosylceramide galactohydrolase | H2O + LacCer → Galactose + Glucocerebroside | cytosol | 3.2.1.23 | - | -
Digalactosylceramide galactohydrolase | H2O + Digalactosylceramide → Galactose + Cerebroside | cytosol | 3.2.1.22 | - | -

Subsystem: Sphingolipid metabolism